A KEGG organism pathway
Organism: Saccharolobus caldissimus (Prokaryotes > Archaea > Thermoproteota > Saccharolobus)
Projected from a reference pathway through KEGG orthologs, so not all of it need apply to this organism.
Only part of this genome's gene assignments is listed here.

[Reactions]
  Acetoacetyl-[acp] <=> (3R)-3-Hydroxybutanoyl-[acyl-carrier protein]. (3R)-3-Hydroxybutanoyl-[acyl-carrier protein] + NADP+ <=> Acetoacetyl-[acp] + NADPH + H+ (R04533, EC 1.1.1.100). Catalysed by 3-oxoacyl-[acyl-carrier protein] reductase: SACC_08610, fabG_1 (SACC_17770), fabG_2 (SACC_19880), SACC_20020, SACC_27830.
  3-Oxohexanoyl-[acp] <=> (3R)-3-Hydroxyhexanoyl-[acyl-carrier protein]. (3R)-3-Hydroxyhexanoyl-[acyl-carrier protein] + NADP+ <=> 3-Oxohexanoyl-[acp] + NADPH + H+ (R04953, EC 1.1.1.100). Catalysed by 3-oxoacyl-[acyl-carrier protein] reductase: SACC_08610, fabG_1, fabG_2, SACC_20020, SACC_27830.
  3-Oxooctanoyl-[acp] <=> (3R)-3-Hydroxyoctanoyl-[acyl-carrier protein]. (3R)-3-Hydroxyoctanoyl-[acyl-carrier protein] + NADP+ <=> 3-Oxooctanoyl-[acp] + NADPH + H+ (R04536, EC 1.1.1.100). Catalysed by 3-oxoacyl-[acyl-carrier protein] reductase: SACC_08610, fabG_1, fabG_2, SACC_20020, SACC_27830.
  3-Oxodecanoyl-[acp] <=> (3R)-3-Hydroxydecanoyl-[acyl-carrier protein]. (3R)-3-Hydroxydecanoyl-[acyl-carrier protein] + NADP+ <=> 3-Oxodecanoyl-[acp] + NADPH (R04534, EC 1.1.1.100). Catalysed by 3-oxoacyl-[acyl-carrier protein] reductase: SACC_08610, fabG_1, fabG_2, SACC_20020, SACC_27830.
  3-Oxododecanoyl-[acp] <=> (3R)-3-Hydroxydodecanoyl-[acyl-carrier protein]. (3R)-3-Hydroxydodecanoyl-[acyl-carrier protein] + NADP+ <=> 3-Oxododecanoyl-[acp] + NADPH + H+ (R04964, EC 1.1.1.100). Catalysed by 3-oxoacyl-[acyl-carrier protein] reductase: SACC_08610, fabG_1, fabG_2, SACC_20020, SACC_27830.
  3-Oxotetradecanoyl-[acp] <=> (3R)-3-Hydroxytetradecanoyl-[acyl-carrier protein]. (3R)-3-Hydroxytetradecanoyl-[acyl-carrier protein] + NADP+ <=> 3-Oxotetradecanoyl-[acp] + NADPH + H+ (R04566, EC 1.1.1.100). Catalysed by 3-oxoacyl-[acyl-carrier protein] reductase: SACC_08610, fabG_1, fabG_2, SACC_20020, SACC_27830.
  3-Oxohexadecanoyl-[acp] <=> (3R)-3-Hydroxypalmitoyl-[acyl-carrier protein]. (3R)-3-Hydroxypalmitoyl-[acyl-carrier protein] + NADP+ <=> 3-Oxohexadecanoyl-[acp] + NADPH + H+ (R04543, EC 1.1.1.100). Catalysed by 3-oxoacyl-[acyl-carrier protein] reductase: SACC_08610, fabG_1, fabG_2, SACC_20020, SACC_27830.
  Hexadecanoic acid => Palmitoyl-CoA. ATP + Hexadecanoic acid + CoA <=> AMP + Palmitoyl-CoA + Diphosphate (R01280, EC 6.2.1.3). Catalysed by long-chain-fatty-acid---CoA ligase: SACC_02800, SACC_14560, SACC_27240, SACC_27840.
  3-Oxoacyl-[acyl-carrier protein] <=> (3R)-3-Hydroxyacyl-[acyl-carrier protein]. (3R)-3-Hydroxyacyl-[acyl-carrier protein] + NADP+ <=> 3-Oxoacyl-[acyl-carrier protein] + NADPH + H+ (R02767, EC 1.1.1.100). Catalysed by 3-oxoacyl-[acyl-carrier protein] reductase: SACC_08610, fabG_1, fabG_2, SACC_20020, SACC_27830.
  3-Oxostearoyl-[acp] <=> (3R)-3-Hydroxyoctadecanoyl-[acyl-carrier protein]. 3-Oxostearoyl-[acp] + NADPH + H+ <=> (3R)-3-Hydroxyoctadecanoyl-[acyl-carrier protein] + NADP+ (R07763, EC 1.1.1.100). Catalysed by 3-oxoacyl-[acyl-carrier protein] reductase: SACC_08610, fabG_1, fabG_2, SACC_20020, SACC_27830.
  Long-chain fatty acid => Long-chain acyl-CoA. ATP + Long-chain fatty acid + CoA <=> AMP + Diphosphate + Long-chain acyl-CoA (R00390, EC 6.2.1.3). Catalysed by long-chain-fatty-acid---CoA ligase: SACC_02800, SACC_14560, SACC_27240, SACC_27840.

The pathway described above: Fatty acid biosynthesis - Saccharolobus caldissimus
KEGG pathway scas00061
Class: Metabolism > Lipid metabolism

[Modules complete in this genome]
  beta-Oxidation, acyl-CoA synthesis (M00086)
